One subsystem of EMBL GEMs cyanobacterium PCC 7702, a genome-scale metabolic model of cyanobacterium PCC 7702: 25 reactions and 35 genes.
The model file names no subsystems; reactions are grouped by the subsystem or pathway that their identifiers have in BiGG, VMH, KEGG or MetaCyc, so a group may be only a fragment of its pathway.

- D-Glycerate 2-phosphate <-> H2O + Phosphoenolpyruvate in the cytosol. Enolase (EC 4.2.1.11), encoded by WP_026101332.1.
- ADP + H+ + Phosphoenolpyruvate -> ATP + Pyruvate in the cytosol. Pyruvate kinase (EC 2.7.1.40), encoded by WP_017321101.1.
- CoA + NAD+ + Pyruvate -> Acetyl-CoA + CO2 + NADH in the cytosol. Pyruvate dehydrogenase (EC 2.3.1.12), encoded by WP_017320625.1 and WP_017321757.1 and WP_081598480.1.
- CoA + Pyruvate + 2 Oxidized ferredoxin -> Acetyl-CoA + CO2 + H+ + 2 Reduced ferredoxin in the cytosol. Pyruvate-ferredoxin oxidoreductase (EC 1.2.7.1, 1.2.7.11), no gene assigned.
- ATP + H2O + Pyruvate -> AMP + 2 H+ + Phosphoenolpyruvate + Phosphate in the cytosol. Phosphoenolpyruvate synthase (EC 2.7.9.2), encoded by WP_017321271.1 or WP_017323067.1 or WP_017323454.1.
- D-Glucose 1-phosphate + H2O -> D-Glucose + Phosphate in the periplasm. Glucose-1-phosphatase (EC 3.1.3.10), encoded by WP_017321870.1.
- Beta D glucose 6 phosphate <-> D-Fructose 6-phosphate in the cytosol. Glucose 6 phosphate isomerase (EC 5.3.1.9), encoded by WP_017322014.1.
- ATP + D-Fructose 6-phosphate -> ADP + D-Fructose 1,6-bisphosphate + H+ in the cytosol. Phosphofructokinase (EC 2.7.1.11), encoded by WP_017321274.1.
- D-Fructose 1,6-bisphosphate <-> Dihydroxyacetone phosphate + Glyceraldehyde 3-phosphate in the cytosol. Fructose-bisphosphate aldolase (EC 4.1.2.13), encoded by WP_017319822.1 or WP_017320248.1.
- Dihydroxyacetone phosphate <-> Glyceraldehyde 3-phosphate in the cytosol. Triose-phosphate isomerase (EC 5.3.1.1), encoded by WP_081598478.1.
- Glyceraldehyde 3-phosphate + NAD+ + Phosphate <-> 3-Phospho-D-glyceroyl phosphate + H+ + NADH in the cytosol. Glyceraldehyde-3-phosphate dehydrogenase (EC 1.2.1.59), encoded by WP_038315143.1.
- 3-Phospho-D-glyceroyl phosphate + H+ + NADPH -> Glyceraldehyde 3-phosphate + NADP+ + Phosphate in the cytosol. Glyceraldehyde-3-phosphate dehydrogenase (NAD(P)+) (phosphorylating) (EC 1.2.1.59), encoded by WP_017320834.1.
- 3-Phospho-D-glycerate + ATP <-> 3-Phospho-D-glyceroyl phosphate + ADP in the cytosol. Phosphoglycerate kinase (EC 2.7.2.3), encoded by WP_017323648.1.
- D-Fructose 1,6-bisphosphate + H2O -> D-Fructose 6-phosphate + Phosphate in the cytosol. Fructose-bisphosphatase (EC 3.1.3.11), encoded by WP_017320545.1 or WP_017322247.1.
- D-Glucose 6-phosphate <-> D-Fructose 6-phosphate in the cytosol. Glucose-6-phosphate isomerase (EC 5.3.1.9), encoded by WP_017322014.1.
- GTP + Oxaloacetate -> CO2 + GDP + Phosphoenolpyruvate in the cytosol. PEPCK re (EC 4.1.1.32), encoded by WP_026101653.1.
- D-Glycerate 2-phosphate <-> 3-Phospho-D-glycerate in the cytosol. Phosphoglycerate mutase (EC 5.4.2.12), encoded by WP_017321048.1 or WP_017322514.1 or WP_017323194.1 or WP_026101543.1.
- D-Glucose 6-phosphate + H2O -> D-Glucose + Phosphate in the cytosol. Glucose-6-phosphate phosphatase (EC 3.1.3.9), encoded by WP_017323522.1.
- ATP + D-Glucose -> ADP + D-Glucose 6-phosphate + H+ in the cytosol. Hexokinase (D-glucose:ATP) (EC 2.7.1.2), encoded by WP_017323588.1 or WP_038315069.1.
- Glycogen -> Branching glycogen in the cytosol. 1,4-alpha-glucan branching enzyme (glycogen -> bglycogen) (EC 2.4.1.18), encoded by WP_017323003.1.
- Branching glycogen + Phosphate -> D-Glucose 1-phosphate in the cytosol. Glycogen phosphorylase (EC 2.4.1.1), encoded by WP_017320158.1.
- ATP + D-Glucose 1-phosphate + H+ -> ADPglucose + Diphosphate in the cytosol. Glucose-1-phosphate adenylyltransferase (EC 2.7.7.27), encoded by WP_017320280.1 or WP_017321870.1.
- ADPglucose -> ADP + Glycogen + H+ in the cytosol. Glycogen synthase (ADPGlc) (EC 2.4.1.21), encoded by WP_017319510.1 or WP_020480018.1.
- Glycogen + Phosphate -> D-Glucose 1-phosphate in the cytosol. Glycogen phosphorylase, encoded by WP_017320158.1 or WP_017322628.1 or WP_017322741.1 or WP_017323003.1.
- Branching glycogen -> Glycogen in the cytosol. Glycogen debranching enzyme (bglycogen -> glycogen) (EC 2.4.1.18), encoded by WP_017320440.1.

Subsystem: Glycolysis / Gluconeogenesis